Pathway: Biotin metabolism - Planococcus halotolerans
KEGG pathway play00780
Organism: Planococcus halotolerans (Prokaryotes > Bacteria > Bacilli > Planococcus)
Derived from the reference map by orthology, which does not show that the pathway is active here.
Only part of this genome's gene assignments is listed here.
Class: Metabolism > Metabolism of cofactors and vitamins

Biotin (vitamin H or vitamin B7) is the essential cofactor of biotin-dependent carboxylases, such as pyruvate carboxylase and acetyl-CoA carboxylase. Mammals cannot synthesize biotin, while in bacteria, fungi, and plants it is synthesized from pimelate thioester through different pathways. In E. coli and many organisms, pimelate thioester is derived from malonyl-ACP. The pathway starts with the methylation to malonyl-ACP methyl ester, followed by the fatty acid chain elongation cycle to form pimeloyl-ACP methyl ester, which is then demethylated to form pimeloyl-ACP. Pimeloyl-ACP is converted to biotin through the final four steps in the biotin bicyclic ring assembly, which are conserved among biotin-producing organisms. In B. subtilis, biotin is derived from pimeloyl-ACP formed by oxidative cleavage of long-chain acyl-ACPs. Some bacteria synthesize biotin from pimeloyl-CoA derived from pimelate. Biotin is covalently attached to biotin-dependent carboxylase by biotin protein ligase, also known as holocarboxylase synthase in mammals, to form an active holocarboxylase. After degradation of the biotinylated carboxylase into biocytin, it is further degraded by biotinidase to release free biotin, which is recycled in holocarboxylase synthesis. Biotin is catabolized by beta-oxidation of the valeric acid side chain or oxidation of sulfur in the heterocyclic ring.

Pimeloyl-ACP biosynthesis, BioC-BioH pathway, malonyl-ACP => pimeloyl-ACP (module M00572, partly present):
Step 1: Malonyl-[acyl-carrier protein] => Malonyl-[acp] methyl ester. Reaction R09543.
Step 2: Malonyl-[acp] methyl ester => 3-Ketoglutaryl-[acp] methyl ester. Malonyl-[acp] methyl ester + Malonyl-[acyl-carrier protein] <=> 3-Ketoglutaryl-[acp] methyl ester + CO2 + Acyl-carrier protein (R10115, EC 2.3.1.179). Catalysed by 3-oxoacyl-[acyl-carrier-protein] synthase II: fabF (DNR44_009080).
Step 3: 3-Ketoglutaryl-[acp] methyl ester => 3-Hydroxyglutaryl-[acp] methyl ester. 3-Ketoglutaryl-[acp] methyl ester + NADPH + H+ <=> 3-Hydroxyglutaryl-[acp] methyl ester + NADP+ (R10116, EC 1.1.1.100). Catalysed by 3-oxoacyl-[acyl-carrier protein] reductase: DNR44_001520, DNR44_005875, fabG (DNR44_010415), DNR44_010695, DNR44_011745, DNR44_016605.
Step 4: 3-Hydroxyglutaryl-[acp] methyl ester => Enoylglutaryl-[acp] methyl ester. 3-Hydroxyglutaryl-[acp] methyl ester <=> Enoylglutaryl-[acp] methyl ester + H2O (R10117, EC 4.2.1.59). Catalysed by 3-hydroxyacyl-[acyl-carrier-protein] dehydratase: fabZ (DNR44_007750).
Step 5: Enoylglutaryl-[acp] methyl ester => Glutaryl-[acp] methyl ester. Enoylglutaryl-[acp] methyl ester + NADPH + H+ <=> Glutaryl-[acp] methyl ester + NADP+ (R10118, EC 1.3.1.10). Catalysed by enoyl-[acyl-carrier protein] reductase I: fabI (DNR44_009210).
Step 6: Glutaryl-[acp] methyl ester => 3-Ketopimeloyl-[acp] methyl ester. Glutaryl-[acp] methyl ester + Malonyl-[acyl-carrier protein] <=> 3-Ketopimeloyl-[acp] methyl ester + CO2 + Acyl-carrier protein (R10119, EC 2.3.1.179). Catalysed by 3-oxoacyl-[acyl-carrier-protein] synthase II: fabF.
Step 7: 3-Ketopimeloyl-[acp] methyl ester => 3-Hydroxypimeloyl-[acp] methyl ester. 3-Ketopimeloyl-[acp] methyl ester + NADPH + H+ <=> 3-Hydroxypimeloyl-[acp] methyl ester + NADP+ (R10120, EC 1.1.1.100). Catalysed by 3-oxoacyl-[acyl-carrier protein] reductase: DNR44_001520, DNR44_005875, fabG, DNR44_010695, DNR44_011745, DNR44_016605.
Step 8: 3-Hydroxypimeloyl-[acp] methyl ester => Enoylpimeloyl-[acp] methyl ester. 3-Hydroxypimeloyl-[acp] methyl ester <=> Enoylpimeloyl-[acp] methyl ester + H2O (R10121, EC 4.2.1.59). Catalysed by 3-hydroxyacyl-[acyl-carrier-protein] dehydratase: fabZ.
Step 9: Enoylpimeloyl-[acp] methyl ester => Pimeloyl-[acyl-carrier protein] methyl ester. Enoylpimeloyl-[acp] methyl ester + NADPH + H+ <=> Pimeloyl-[acyl-carrier protein] methyl ester + NADP+ (R10122, EC 1.3.1.10). Catalysed by enoyl-[acyl-carrier protein] reductase I: fabI.
Step 10: Pimeloyl-[acyl-carrier protein] methyl ester => Pimeloyl-[acyl-carrier protein]. Reaction R09725.

Further reactions:
- 7,8-Diaminononanoate => Dethiobiotin. ATP + 7,8-Diaminononanoate + CO2 <=> ADP + Orthophosphate + Dethiobiotin (R03182, EC 6.3.3.3). Catalysed by dethiobiotin synthetase: bioD (DNR44_017265).
- 8-Amino-7-(carboxyamino)nonanoate => Dethiobiotin. 8-Amino-7-(carboxyamino)nonanoate + ATP <=> Dethiobiotin + ADP + Orthophosphate (R12934, EC 6.3.3.3). Catalysed by dethiobiotin synthetase: bioD.
- Biotin => Biotinyl-5'-AMP. ATP + Biotin <=> Diphosphate + Biotinyl-5'-AMP (R01074, EC 6.3.4.15). Catalysed by BirA family transcriptional regulator, biotin operon repressor / biotin---[acetyl-CoA-carboxylase] ligase: DNR44_011210.
- Biotinyl-5'-AMP => Holo-[carboxylase]. Biotinyl-5'-AMP + Apo-[carboxylase] <=> AMP + Holo-[carboxylase] (R05145, EC 6.3.4.15). Catalysed by BirA family transcriptional regulator, biotin operon repressor / biotin---[acetyl-CoA-carboxylase] ligase: DNR44_011210.
